Organism: Intestinimonas butyriciproducens AF211, genome GCF_001454945.1 (Clostridia); 22 of 26 orthologous groups of one pathway present.

- AlaS, Alanyl-tRNA synthetase (COG0013; EC 6.1.1.7): IB211_RS04040 (WP_033116378.1, 885 aa)
- AsnS, Aspartyl/asparaginyl-tRNA synthetase (COG0017; EC 6.1.1.22): IB211_RS06595 (WP_058117576.1, 441 aa), IB211_RS12540 (WP_058118297.1, 464 aa)
- ArgS, Arginyl-tRNA synthetase (COG0018; EC 6.1.1.19): IB211_RS13015 (WP_033116596.1, 582 aa)
- AspS, Aspartyl-tRNA synthetase (COG0173; EC 6.1.1.12): IB211_RS15910 (WP_058118681.1, 591 aa)
- CysS, Cysteinyl-tRNA synthetase (COG0215; EC 6.1.1.16): IB211_RS10275 (WP_058118031.1, 469 aa)
- GatA, Asp-tRNAAsn/Glu-tRNAGln amidotransferase A subunit or related amidase (COG0154; EC 6.3.5.7): IB211_RS06605 (WP_058117578.1, 490 aa), IB211_RS12180 (WP_058118262.1, 467 aa), IB211_RS12190 (WP_033117380.1, 477 aa)
- GatB, Asp-tRNAAsn/Glu-tRNAGln amidotransferase B subunit (COG0064): IB211_RS06610 (WP_033116857.1, 475 aa)
- GatC, Asp-tRNAAsn/Glu-tRNAGln amidotransferase C subunit (COG0721): IB211_RS06600 (WP_058117577.1, 95 aa)
- GRS1, Glycyl-tRNA synthetase (COG0423; EC 6.1.1.14): IB211_RS00065 (WP_058116696.1, 472 aa)
- HisS, Histidyl-tRNA synthetase (COG0124; EC 6.1.1.21): IB211_RS15905 (WP_033117609.1, 457 aa)
- IleS, Isoleucyl-tRNA synthetase (COG0060; EC 6.1.1.5): IB211_RS00865 (WP_058116820.1, 934 aa)
- LeuS, Leucyl-tRNA synthetase (COG0495; EC 6.1.1.4): IB211_RS10635 (WP_058118068.1, 809 aa)
- LysU, Lysyl-tRNA synthetase (class II) (COG1190; EC 6.1.1.6): IB211_RS10395 (WP_033117508.1, 500 aa)
- MetG, Methionyl-tRNA synthetase (COG0143; EC 6.1.1.10): IB211_RS00900 (WP_033118785.1, 664 aa)
- PheS, Phenylalanyl-tRNA synthetase alpha subunit (COG0016; EC 6.1.1.20): IB211_RS09745 (WP_033116787.1, 341 aa)
- PheT, Phenylalanyl-tRNA synthetase beta subunit (COG0072; EC 6.1.1.20): IB211_RS09750 (WP_058117963.1, 798 aa)
- ProS, Prolyl-tRNA synthetase (COG0442; EC 6.1.1.15): IB211_RS01195 (WP_058116854.1, 478 aa)
- SerS, Seryl-tRNA synthetase (COG0172; EC 6.1.1.11): IB211_RS15870 (WP_058118676.1, 435 aa)
- TrpS, Tryptophanyl-tRNA synthetase (COG0180; EC 6.1.1.2): IB211_RS09615 (WP_058117947.1, 337 aa)
- TyrS, Tyrosyl-tRNA synthetase (COG0162; EC 6.1.1.1): IB211_RS07915 (WP_058117731.1, 408 aa)
- ThrS, Threonyl-tRNA synthetase (COG0441; EC 6.1.1.3): IB211_RS13885 (WP_058118453.1, 586 aa)
- ValS, Valyl-tRNA synthetase (COG0525; EC 6.1.1.9): IB211_RS05435 (WP_058117415.1, 881 aa)
Not found in this genome: GlyS (COG0751), GlyQ (COG0752), LysS (COG1384), SepRS (COG2024)

Pathway or system: Aminoacyl-tRNA synthetases.
